Lipoprotein biosynthesis (diacylglyceryl transfer) in Mycobacterium heckeshornense

Class: Protein modification. Proteins placed by automatic annotation (unreviewed entries).

Member: phosphatidylglycerol--prolipoprotein diacylglyceryl transferase (EC 2.5.1.145). Genes: lgt (MHEC_25330, A0A2G8BAZ0)
  L-cysteinyl-[prolipoprotein] + a 1,2-diacyl-sn-glycero-3-phospho-(1'-sn-glycerol) = an S-1,2-diacyl-sn-glyceryl-L-cysteinyl-[prolipoprotein] + sn-glycerol 1-phosphate + H(+) [RHEA:56712]
